Organism: Geodermatophilus pulveris. Proteins placed by automatic annotation (unreviewed entries).

Sub-pathway: alpha-ribazole from 5,6-dimethylbenzimidazole
Step 1 of 2: nicotinate-nucleotide--dimethylbenzimidazole phosphoribosyltransferase (EC 2.4.2.21). Genes: SAMN06893096_105220 (A0A239FS21), cobT (SAMN06893096_10690, A0A239GCT5)
  5,6-dimethylbenzimidazole + nicotinate beta-D-ribonucleotide = alpha-ribazole 5'-phosphate + nicotinate + H(+) [RHEA:11196]

Pathway: alpha-ribazole biosynthesis (nucleoside biosynthesis) in Geodermatophilus pulveris.
